Organism: Rhodococcus ruber BKS 20-38. Proteins placed by automatic annotation (unreviewed entries).

Sub-pathway: (S)-tetrahydrodipicolinate from L-aspartate
Step 1 of 4: aspartate kinase (EC 2.7.2.4). Genes: G352_06269 (M3A135)
  L-aspartate + ATP = 4-phospho-L-aspartate + ADP [RHEA:23776]
Step 2 of 4: aspartate-semialdehyde dehydrogenase (EC 1.2.1.11). Genes: asd (G352_06264, M2ZZX6)
  L-aspartate 4-semialdehyde + phosphate + NADP(+) = 4-phospho-L-aspartate + NADPH + H(+) [RHEA:24284]
Step 3 of 4: 4-hydroxy-tetrahydrodipicolinate synthase (EC 4.3.3.7). Genes: dapA (G352_07798, M2ZZK9)
  L-aspartate 4-semialdehyde + pyruvate = (2S,4S)-4-hydroxy-2,3,4,5-tetrahydrodipicolinate + H2O + H(+) [RHEA:34171]

Sub-pathway: LL-2,6-diaminopimelate from (S)-tetrahydrodipicolinate (succinylase route)
Step 1 of 3: 2,3,4,5-tetrahydropyridine-2,6-dicarboxylate N-succinyltransferase (EC 2.3.1.117). Genes: dapD (G352_09887, M2ZDC7)
  (S)-2,3,4,5-tetrahydrodipicolinate + succinyl-CoA + H2O = (S)-2-succinylamino-6-oxoheptanedioate + CoA [RHEA:17325]

Sub-pathway: DL-2,6-diaminopimelate from LL-2,6-diaminopimelate
Step 1 of 1: diaminopimelate epimerase (EC 5.1.1.7). Genes: dapF (G352_07608, M2YVV1)
  (2S,6S)-2,6-diaminopimelate = meso-2,6-diaminopimelate [RHEA:15393]

Sub-pathway: L-lysine from DL-2,6-diaminopimelate
Step 1 of 1: diaminopimelate decarboxylase (EC 4.1.1.20). Genes: lysA (G352_05732, M2ZGG6)
  meso-2,6-diaminopimelate + H(+) = L-lysine + CO2 [RHEA:15101]

Pathway: L-lysine biosynthesis via DAP pathway (amino-acid biosynthesis) in Rhodococcus ruber BKS 20-38.
